Peptidoglycan biosynthesis - Jeotgalibaca porci
KEGG pathway jpo00550
Organism: Jeotgalibaca porci (Prokaryotes > Bacteria > Bacilli > Jeotgalibaca)
The steps and any description are KEGG's general ones. This genome's genes are matched to them by orthology.
Class: Metabolism > Glycan biosynthesis and metabolism

Peptidoglycan is a macromolecule made of long aminosugar strands cross-linked by short peptides. It forms the cell wall in bacteria surrounding the cytoplasmic membrane. The glycan strands are typically comprised of repeating N-acetylglucosamine (GlcNAc) and N-acetylmuramic acid (MurNAc) disaccharides. Each MurNAc is linked to a peptide of three to five amino acid residues. Disaccharide subunits are first assembled on the cytoplasmic side of the bacterial membrane on a polyisoprenoid anchor (lipid I and II). Polymerization of disaccharide subunits by transglycosylases and cross-linking of glycan strands by transpeptidases occur on the other side of the membrane. Bacterial cell wall biosynthesis inhibitors form a major class of antibiotics.

Reactions:
* UDP-N-acetyl-alpha-D-glucosamine => UDP-N-acetyl-3-(1-carboxyvinyl)-D-glucosamine. Phosphoenolpyruvate + UDP-N-acetyl-alpha-D-glucosamine <=> UDP-N-acetyl-3-(1-carboxyvinyl)-D-glucosamine + Orthophosphate (R00660, EC 2.5.1.7). Catalysed by UDP-N-acetylglucosamine 1-carboxyvinyltransferase: murA (G7058_01860), G7058_06980.
* UDP-N-acetyl-3-(1-carboxyvinyl)-D-glucosamine => UDP-N-acetylmuramate. UDP-N-acetylmuramate + NAD+ <=> UDP-N-acetyl-3-(1-carboxyvinyl)-D-glucosamine + NADH + H+ (R03191, EC 1.3.1.98). Catalysed by UDP-N-acetylmuramate dehydrogenase: murB (G7058_09940).
* UDP-N-acetylmuramate => UDP-N-acetylmuramoyl-L-alanine. ATP + UDP-N-acetylmuramate + L-Alanine <=> ADP + Orthophosphate + UDP-N-acetylmuramoyl-L-alanine (R03193, EC 6.3.2.8). Catalysed by UDP-N-acetylmuramate--alanine ligase: G7058_03090.
* UDP-N-acetylmuramoyl-L-alanine => UDP-N-acetylmuramoyl-L-alanyl-D-glutamate. ATP + UDP-N-acetylmuramoyl-L-alanine + D-Glutamate <=> ADP + Orthophosphate + UDP-N-acetylmuramoyl-L-alanyl-D-glutamate (R02783, EC 6.3.2.9). Catalysed by UDP-N-acetylmuramoylalanine--D-glutamate ligase: G7058_02760.
* UDP-N-acetylmuramoyl-L-alanyl-gamma-D-glutamyl-L-lysine + D-Alanyl-D-alanine => UDPMurNAc(oyl-L-Ala-D-gamma-Glu-L-Lys-D-Ala-D-Ala). ATP + UDP-N-acetylmuramoyl-L-alanyl-gamma-D-glutamyl-L-lysine + D-Alanyl-D-alanine <=> ADP + Orthophosphate + UDPMurNAc(oyl-L-Ala-D-gamma-Glu-L-Lys-D-Ala-D-Ala) (R04573, EC 6.3.2.10). Catalysed by UDP-N-acetylmuramoyl-tripeptide--D-alanyl-D-alanine ligase: G7058_07020.
* UDPMurNAc(oyl-L-Ala-D-gamma-Glu-L-Lys-D-Ala-D-Ala) + di-trans,poly-cis-Undecaprenyl phosphate => MurAc(oyl-L-Ala-D-gamma-Glu-L-Lys-D-Ala-D-Ala)-diphospho-undecaprenol. UDPMurNAc(oyl-L-Ala-D-gamma-Glu-L-Lys-D-Ala-D-Ala) + di-trans,poly-cis-Undecaprenyl phosphate <=> UMP + MurAc(oyl-L-Ala-D-gamma-Glu-L-Lys-D-Ala-D-Ala)-diphospho-undecaprenol (R05629, EC 2.7.8.13). Catalysed by phospho-N-acetylmuramoyl-pentapeptide-transferase: G7058_02765.
* MurAc(oyl-L-Ala-D-gamma-Glu-L-Lys-D-Ala-D-Ala)-diphospho-undecaprenol => Undecaprenyl-diphospho-N-acetylmuramoyl-(N-acetylglucosamine)-L-alanyl-gamma-D-glutamyl-L-lysyl-D-alanyl-D-alanine. MurAc(oyl-L-Ala-D-gamma-Glu-L-Lys-D-Ala-D-Ala)-diphospho-undecaprenol + UDP-N-acetyl-alpha-D-glucosamine <=> Undecaprenyl-diphospho-N-acetylmuramoyl-(N-acetylglucosamine)-L-alanyl-gamma-D-glutamyl-L-lysyl-D-alanyl-D-alanine + UDP (R05662, EC 2.4.1.227). Catalysed by UDP-N-acetylglucosamine--N-acetylmuramyl-(pentapeptide) pyrophosphoryl-undecaprenol N-acetylglucosamine transferase: murG (G7058_02755).
* Undecaprenyl-diphospho-N-acetylmuramoyl-(N-acetylglucosamine)-L-alanyl-gamma-D-glutamyl-L-lysyl-D-alanyl-D-alanine => Undecaprenyl-diphospho-N-acetylmuramoyl-(N-acetylglucosamine)-L-alanyl-D-isoglutaminyl-L-lysyl-D-alanyl-D-alanine. ATP + Undecaprenyl-diphospho-N-acetylmuramoyl-(N-acetylglucosamine)-L-alanyl-gamma-D-glutamyl-L-lysyl-D-alanyl-D-alanine + Ammonia <=> ADP + Orthophosphate + Undecaprenyl-diphospho-N-acetylmuramoyl-(N-acetylglucosamine)-L-alanyl-D-isoglutaminyl-L-lysyl-D-alanyl-D-alanine (R05030, EC 6.3.5.13). Catalysed by lipid II isoglutaminyl synthase (glutamine-hydrolysing): G7058_01945; lipid II isoglutaminyl synthase (glutamine-hydrolysing): G7058_01940.
* UDP-N-acetylmuramoyl-L-alanyl-D-glutamate => UDP-N-acetylmuramoyl-L-alanyl-gamma-D-glutamyl-meso-2,6-diaminopimelate. ATP + UDP-N-acetylmuramoyl-L-alanyl-D-glutamate + meso-2,6-Diaminoheptanedioate <=> ADP + Orthophosphate + UDP-N-acetylmuramoyl-L-alanyl-gamma-D-glutamyl-meso-2,6-diaminopimelate (R02788, EC 6.3.2.13). Catalysed by UDP-N-acetylmuramoyl-L-alanyl-D-glutamate--2,6-diaminopimelate ligase: G7058_04935.
* UDP-N-acetylmuramoyl-L-alanyl-gamma-D-glutamyl-meso-2,6-diaminopimelate + D-Alanyl-D-alanine => UDP-N-acetylmuramoyl-L-alanyl-D-glutamyl-6-carboxy-L-lysyl-D-alanyl-D-alanine. ATP + UDP-N-acetylmuramoyl-L-alanyl-gamma-D-glutamyl-meso-2,6-diaminopimelate + D-Alanyl-D-alanine <=> ADP + Orthophosphate + UDP-N-acetylmuramoyl-L-alanyl-D-glutamyl-6-carboxy-L-lysyl-D-alanyl-D-alanine (R04617, EC 6.3.2.10). Catalysed by UDP-N-acetylmuramoyl-tripeptide--D-alanyl-D-alanine ligase: G7058_07020.
* UDP-N-acetylmuramoyl-L-alanyl-D-glutamyl-6-carboxy-L-lysyl-D-alanyl-D-alanine + di-trans,poly-cis-Undecaprenyl phosphate => Undecaprenyl-diphospho-N-acetylmuramoyl-L-alanyl-D-glutamyl-meso-2,6-diaminopimeloyl-D-alanyl-D-alanine. UDP-N-acetylmuramoyl-L-alanyl-D-glutamyl-6-carboxy-L-lysyl-D-alanyl-D-alanine + di-trans,poly-cis-Undecaprenyl phosphate <=> UMP + Undecaprenyl-diphospho-N-acetylmuramoyl-L-alanyl-D-glutamyl-meso-2,6-diaminopimeloyl-D-alanyl-D-alanine (R05630, EC 2.7.8.13). Catalysed by phospho-N-acetylmuramoyl-pentapeptide-transferase: G7058_02765.
* Undecaprenyl-diphospho-N-acetylmuramoyl-L-alanyl-D-glutamyl-meso-2,6-diaminopimeloyl-D-alanyl-D-alanine => Undecaprenyl-diphospho-N-acetylmuramoyl-(N-acetylglucosamine)-L-alanyl-D-glutamyl-meso-2,6-diaminopimeloyl-D-alanyl-D-alanine. Undecaprenyl-diphospho-N-acetylmuramoyl-L-alanyl-D-glutamyl-meso-2,6-diaminopimeloyl-D-alanyl-D-alanine + UDP-N-acetyl-alpha-D-glucosamine <=> Undecaprenyl-diphospho-N-acetylmuramoyl-(N-acetylglucosamine)-L-alanyl-D-glutamyl-meso-2,6-diaminopimeloyl-D-alanyl-D-alanine + UDP (R05032, EC 2.4.1.227). Catalysed by UDP-N-acetylglucosamine--N-acetylmuramyl-(pentapeptide) pyrophosphoryl-undecaprenol N-acetylglucosamine transferase: murG.
* UDP-N-acetyl-3-(1-carboxyvinyl)-D-glucosamine => UDP-N-acetylmuramate. UDP-N-acetylmuramate + NADP+ <=> UDP-N-acetyl-3-(1-carboxyvinyl)-D-glucosamine + NADPH + H+ (R03192, EC 1.3.1.98). Catalysed by UDP-N-acetylmuramate dehydrogenase: murB.
* D-Alanine <=> D-Alanyl-D-alanine. ATP + 2 D-Alanine <=> ADP + Orthophosphate + D-Alanyl-D-alanine (R01150, EC 6.3.2.4). Catalysed by D-alanine-D-alanine ligase: G7058_07015, G7058_07585.
* di-trans,poly-cis-Undecaprenol => di-trans,poly-cis-Undecaprenyl phosphate. ATP + di-trans,poly-cis-Undecaprenol <=> ADP + di-trans,poly-cis-Undecaprenyl phosphate (R05626, EC 2.7.1.66). Catalysed by undecaprenol kinase: G7058_00470.
* trans,trans-Farnesyl diphosphate => di-trans,poly-cis-Undecaprenyl diphosphate. trans,trans-Farnesyl diphosphate + 8 Isopentenyl diphosphate <=> di-trans,poly-cis-Undecaprenyl diphosphate + 8 Diphosphate (R06447, EC 2.5.1.31). Catalysed by undecaprenyl diphosphate synthase: G7058_00560.
* di-trans,poly-cis-Undecaprenyl diphosphate => di-trans,poly-cis-Undecaprenyl phosphate. di-trans,poly-cis-Undecaprenyl diphosphate + H2O <=> di-trans,poly-cis-Undecaprenyl phosphate + Orthophosphate (R05627, EC 3.6.1.27). Catalysed by undecaprenyl-diphosphatase: G7058_05235, G7058_11555; undecaprenyl-diphosphatase: G7058_07615.

Other genes on the map:
* G7058_11160: PBP1A family penicillin-binding protein [K05366; EC 2.4.99.28, 3.4.16.4]
* G7058_03175: PBP1A family penicillin-binding protein [K12555; EC 2.4.99.28, 3.4.16.4]
* G7058_02770: PASTA domain-containing protein [K08724]
* G7058_10810: penicillin-binding protein 2 [K21465]
* G7058_04570: D-alanyl-D-alanine carboxypeptidase [K07258; EC 3.4.16.4]
* G7058_05580: D-alanyl-D-alanine carboxypeptidase [K07258; EC 3.4.16.4]
* G7058_04675: M15 family metallopeptidase [K07260; EC 3.4.17.14]
* G7058_11385: penicillin-binding protein [K03693]
